One subsystem of Gemmobacter-aquarius (paromita98/RECONSTRUCTION-OF-GENOME-SCALE-METABOLIC-MODEL), a genome-scale metabolic model of Paragemmobacter aquarius: 31 reactions and 4 genes.

1. glycine:oxygen oxidoreductase (deaminating), EC 1.4.3.3
   H2O + O2 + Glycine => H2O2 + Glyoxalate + NH3  (cytosol)

2. butanoyl-CoA:glyoxylate C-butanoyltransferase (thioester-hydrolysing, 1-carboxypropyl-forming), EC 2.3.3.7, 4.1.3.10
   H2O + Glyoxalate + Butyryl-CoA => H+ + CoA + 3-Ethylmalate  (cytosol)

3. Ethanol:NAD+ oxidoreductase, EC 1.1.1.1
   NAD + Ethanol <=> H+ + NADH + Acetaldehyde  (cytosol)

4. rxn00544, EC 4.1.1.1
   TPP + Acetaldehyde <=> 2-Hydroxyethyl-ThPP  (cytosol)

5. (2R,3S)-3-methylmalate:NAD+ oxidoreductase, EC 1.1.1.85
   NAD + D-erythro-3-Methylmalate => CO2 + NADH + 2-Oxobutyrate  (cytosol)
   Genes: NZ_CP028918_1_295787_296884

6. Glycerol:NAD+ oxidoreductase, EC 1.1.1.21, 1.1.1.139
   NAD + Glycerol <=> H+ + NADH + D-Glyceraldehyde  (cytosol)
   Genes: NZ_CP028918_1_2975306_2974503

7. Retinol:NAD+ oxidoreductase, EC 1.1.1.105
   NAD + Retinol <=> H+ + NADH + Retinal  (cytosol)
   Genes: NZ_CP028918_1_379807_379010

8. Propane-1,3-diol:NAD+ 1-oxidoreductase, EC 1.1.1.1
   H+ + NADH + Propanal <=> NAD + Optal  (cytosol)

9. Phenylethylalcohol:NAD+ oxidoreductase, EC 1.1.1.1
   NAD + 2-phenylethanol <=> H+ + NADH + alpha-Tolualdehyde  (cytosol)

10. (3S)-3-Methyl-2-oxopentanoate carboxy-lyase, EC 4.1.1.72
   H+ + 3MOP => CO2 + 2-Methylbutanal  (cytosol)

11. 4-Hydroxyphenylethanol:NAD+ oxidoreductase, EC 1.1.1.1
   NAD + Tyrosol <=> H+ + NADH + 4-Hydroxyphenylacetaldehyde  (cytosol)

12. 3-Isopropylmalate:NAD+ oxidoreductase, EC 1.1.1.85
   NAD + 3-Isopropylmalate <=> H+ + NADH + 2-isopropyl-3-oxosuccinate  (cytosol)
   Genes: NZ_CP028918_1_295787_296884

13. rxn03282, EC 1.1.1.1
   NAD + 5beta-Cholestane-3alpha,7alpha,26-triol <=> H+ + NADH + 3alpha,7alpha-Dihydroxy-5beta-cholestan-26-al  (cytosol)

14. 3,4-Dihydroxyphenylethyleneglycol:NAD+ oxidoreductase, EC 1.1.1.1
   NAD + 3,4-Dihydroxyphenylethyleneglycol <=> H+ + NADH + 3,4-Dihydroxymandelaldehyde  (cytosol)

15. 3-Methylbutanol:NAD(P) oxidoreductase, EC 1.1.1.1
   NAD + Isoamyl alcohol <=> H+ + NADH + 3-Methylbutanal  (cytosol)

16. D-alanine:oxygen oxidoreductase (deaminating), EC 1.4.3.3
   H2O + O2 + D-Alanine => Pyruvate + H2O2 + NH3  (cytosol)

17. pyruvate:thiamin diphosphate acetaldehydetransferase (decarboxylating), EC 2.2.1.6, 4.1.3.18
   H+ + Pyruvate + TPP => CO2 + 2-Hydroxyethyl-ThPP  (cytosol)
   Genes: NZ_CP028918_1_1939877_1941601

18. pyruvate carboxy-lyase (acetaldehyde-forming), EC 4.1.1.1
   H+ + Pyruvate => CO2 + Acetaldehyde  (cytosol)

19. sarcosine:oxygen oxidoreductase (deaminating), EC 1.4.3.3, 1.4.3.19
   H2O + O2 + Sarcosine => H2O2 + Glyoxalate + Methanamine  (cytosol)

20. N-ethylglycine:oxygen oxidoreductase (deaminating), EC 1.4.3.3, 1.4.3.19
   H2O + O2 + N-Ethylglycine => H2O2 + Glyoxalate + Ethylamine  (cytosol)

21. 1-hydroxymethylnaphthalene:NAD+ oxidoreductase, EC 1.1.1.1
   NAD + 1-Naphthalenemethanol <=> H+ + NADH + 1-Naphthaldehyde  (cytosol)

22. (2-naphthyl)methanol:NAD+ oxidoreductase, EC 1.1.1.1
   NAD + (2-Naphthyl)methanol <=> H+ + NADH + 2-Naphthaldehyde  (cytosol)

23. Trichloroethanol:NAD+ oxidoreductase, EC 1.1.1.1
   H+ + NADH + Chloral hydrate => H2O + NAD + Trichloroethanol  (cytosol)

24. 3-isopropylmalate dehydrogenase, EC 1.1.1.85
   NAD + 3-Isopropylmalate => CO2 + NADH + 4MOP  (cytosol)
   Genes: NZ_CP028918_1_295787_296884

25. 4-Methyl-2-oxopentanoate decarboxylase, EC 4.1.1.1
   H+ + 4MOP => CO2 + 3-Methylbutanal  (cytosol)

26. alcophosphamide:NAD+ oxidoreductase, EC 1.1.1.1
   H+ + NADH + Aldophosphamide <=> NAD + Alcophosphamide  (cytosol)

27. 2-phenyl-1,3-propanediol monocarbamate:NAD+ oxidoreductase, EC 1.1.1.1
   NAD + 2-Phenyl-1,3-propanediol monocarbamate <=> H+ + NADH + 3-Carbamoyl-2-phenylpropionaldehyde  (cytosol)

28. 4-hydroxy-5-phenyltetrahydro-1,3-oxazin-2-one:NAD+ oxidoreductase, EC 1.1.1.1
   NAD + 4-Hydroxy-5-phenyltetrahydro-1,3-oxazin-2-one <=> H+ + NADH + 5-Phenyl-1,3-oxazinane-2,4-dione  (cytosol)

29. trans-3-Chloro-2-propene-1-ol:NAD+ oxidoreductase, EC 1.1.1.1
   NAD + trans-3-Chloro-2-propene-1-ol <=> H+ + NADH + 3-Chloroallyl aldehyde  (cytosol)

30. cis-3-Chloro-2-propene-1-ol:NAD+ oxidoreductase, EC 1.1.1.1
   NAD + cis-3-Chloro-2-propene-1-ol <=> H+ + NADH + cis-3-Chloroallyl aldehyde  (cytosol)

31. glycine oxidase, EC 1.4.3.3, 1.4.3.19
   O2 + Glycine => H+ + H2O2 + Iminoglycine  (cytosol)

Subsystem: butanol and isobutanol biosynthesis (engineered)